Fatty Acid Degradation in Tolypothrix bouteillei VB521301
Subsystem of EMBL GEMs Tolypothrix bouteillei VB521301, a genome-scale metabolic model of Tolypothrix bouteillei VB521301. It holds 3 reactions and 7 genes.
The model file names no subsystems; reactions are grouped by the subsystem or pathway that their identifiers have in BiGG, VMH, KEGG or MetaCyc, so a group may be only a fragment of its pathway.

1. Acyl-CoA dehydrogenase (butanoyl-CoA) (ACOAD1), EC 1.3.99.2
   Crotonoyl-CoA + H+ + NADH => Butanoyl-CoA + NAD+  (cytosol)
   Genes: WP_038077959.1 or WP_050045585.1 or WP_072040821.1

2. Acyl-CoA dehydrogenase (hexanoyl-CoA) (ACOAD2), EC 1.3.1.44
   H+ + Trans-Hex-2-enoyl-CoA + NADH => Hexanoyl-CoA (n-C6:0CoA) + NAD+  (cytosol)
   Genes: WP_038077959.1 or WP_050045585.1 or WP_072040821.1

3. Fatty acid  CoA ligase  tetradecanoate (FACOAL140)
   ATP + CoA + Tetradecanoate (n-C14:0) => AMP + Diphosphate + Tetradecanoyl-CoA (n-C14:0CoA)  (cytosol)
   Genes: WP_038082204.1 or WP_038095405.1 or WP_072040694.1 or WP_082051919.1